A KEGG organism pathway
Organism: Cellulomonas dongxiuzhuiae (Prokaryotes > Bacteria > Actinomycetota > Cellulomonas)
Genes are placed on KEGG's reference pathway by orthology. The organism may not use every step.
Only part of this genome's gene assignments is listed here.

## Reaction sequence 1 (genes listed for only part of it)
1. GTP => 2,5-Diamino-6-(5-phospho-D-ribosylamino)pyrimidin-4(3H)-one. GTP + 4 H2O <=> Formate + 2,5-Diamino-6-(5-phospho-D-ribosylamino)pyrimidin-4(3H)-one + 2 Orthophosphate (R00425, EC 3.5.4.25). Catalysed by 3,4-dihydroxy 2-butanone 4-phosphate synthase / GTP cyclohydrolase II: ribA (KKR89_09205).
2. 2,5-Diamino-6-(5-phospho-D-ribosylamino)pyrimidin-4(3H)-one => 5-Amino-6-(5'-phosphoribosylamino)uracil. 2,5-Diamino-6-(5-phospho-D-ribosylamino)pyrimidin-4(3H)-one + H2O <=> 5-Amino-6-(5'-phosphoribosylamino)uracil + Ammonia (R03459, EC 3.5.4.26). Catalysed by diaminohydroxyphosphoribosylaminopyrimidine deaminase / 5-amino-6-(5-phosphoribosylamino)uracil reductase: ribD (KKR89_09195).
3. 5-Amino-6-(5'-phosphoribosylamino)uracil => 5-Amino-6-(5'-phospho-D-ribitylamino)uracil. 5-Amino-6-(5'-phospho-D-ribitylamino)uracil + NADP+ <=> 5-Amino-6-(5'-phosphoribosylamino)uracil + NADPH + H+ (R03458, EC 1.1.1.193). Catalysed by diaminohydroxyphosphoribosylaminopyrimidine deaminase / 5-amino-6-(5-phosphoribosylamino)uracil reductase: ribD.
4. 5-Amino-6-(5'-phospho-D-ribitylamino)uracil => 5-Amino-6-(1-D-ribitylamino)uracil. Reaction R07280.
5. New starting compound: D-Ribulose 5-phosphate => L-3,4-Dihydroxybutan-2-one 4-phosphate. D-Ribulose 5-phosphate <=> L-3,4-Dihydroxybutan-2-one 4-phosphate + Formate (R07281, EC 4.1.99.12). Catalysed by 3,4-dihydroxy 2-butanone 4-phosphate synthase / GTP cyclohydrolase II: ribA.
6. 5-Amino-6-(1-D-ribitylamino)uracil + L-3,4-Dihydroxybutan-2-one 4-phosphate => 6,7-Dimethyl-8-(D-ribityl)lumazine. 5-Amino-6-(1-D-ribitylamino)uracil + L-3,4-Dihydroxybutan-2-one 4-phosphate <=> 6,7-Dimethyl-8-(D-ribityl)lumazine + 2 H2O + Orthophosphate (R04457, EC 2.5.1.78). Catalysed by 6,7-dimethyl-8-ribityllumazine synthase: ribH (KKR89_09210).
7. 6,7-Dimethyl-8-(D-ribityl)lumazine => Riboflavin. 2 6,7-Dimethyl-8-(D-ribityl)lumazine <=> Riboflavin + 5-Amino-6-(1-D-ribitylamino)uracil (R00066, EC 2.5.1.9). Catalysed by riboflavin synthase: KKR89_09200.
8. Riboflavin => FMN. ATP + Riboflavin <=> ADP + FMN (R00549, EC 2.7.1.26). Catalysed by riboflavin kinase / FMN adenylyltransferase: KKR89_00760, KKR89_07395.
9. FMN => FAD. ATP + FMN <=> Diphosphate + FAD (R00161, EC 2.7.7.2). Catalysed by riboflavin kinase / FMN adenylyltransferase: KKR89_00760, KKR89_07395.

## Further reactions
  FMN => Reduced FMN. Reduced FMN + NADP+ <=> FMN + NADPH + H+ (R05706, EC 1.5.1.38). Catalysed by FMN reductase: KKR89_00750, KKR89_14000, KKR89_14545.

The pathway described above: Riboflavin metabolism - Cellulomonas dongxiuzhuiae
KEGG pathway cdon00740
Class: Metabolism > Metabolism of cofactors and vitamins
